Organism: Brachypodium distachyon
Source: MapMan bin assignment (PLAZA 5.0)

Genes assigned to this bin (1):
- LOC100828120 (iron-sulfur cluster co-chaperone protein HscB, mitochondrial)

MapMan bin: Coenzyme metabolism > iron-sulfur cluster assembly machinery > mitochondrial ISC system > transfer phase > chaperone (HSCB)
Identifier: 7.11.2.2.6
Parent bin: Coenzyme metabolism > iron-sulfur cluster assembly machinery > mitochondrial ISC system > transfer phase
